Ligand: K4B1G3
Organism: Solanum lycopersicum

Receptors in cell-cell communication lists:
- K4CEV0: listed by PlantPhoneDB; from orthologs